Multi-process regulation > TOR (Target Of Rapamycin) signalling > TOR kinase substrates
Micromonas commoda, MapMan bin assignment (PLAZA 5.0)

Identifier: 27.10.2
Parent bin: Multi-process regulation > TOR (Target Of Rapamycin) signalling
Child terms with annotated genes: Multi-process regulation > TOR (Target Of Rapamycin) signalling > TOR kinase substrates > TOR-dependent ribosomal protein S6 kinase (S6K) (1); Multi-process regulation > TOR (Target Of Rapamycin) signalling > TOR kinase substrates > S6K-dependent protein translation regulator (MRF) (1)

Multi-process regulation > TOR (Target Of Rapamycin) signalling > TOR kinase substrates > TOR-dependent ribosomal protein S6 kinase (S6K) (1):
MCO11G619

Multi-process regulation > TOR (Target Of Rapamycin) signalling > TOR kinase substrates > S6K-dependent protein translation regulator (MRF) (1):
- MCO05G051
